# Amino acid metabolism > biosynthesis > glutamate family > glutamate-derived amino acids > proline > main pathway > pyrroline-5-carboxylate reductase

Organism: Secale cereale
Source: MapMan bin assignment (PLAZA 5.0)

Genes assigned to this bin (1):
- GWHGASIY034794

Identifier: 4.1.1.1.4.1.2
Parent bin: Amino acid metabolism > biosynthesis > glutamate family > glutamate-derived amino acids > proline > main pathway
